Organism: Carica papaya
Source: PapayaCyc enzyme list, placed on PMN pathways by enzyme name (computationally predicted pathway/genome database)

Reaction steps:
1. coenzyme A + oxalate + ATP => oxalyl-CoA + diphosphate + AMP (EC 6.2.1.8)
   enzyme: oxalate--CoA ligase, encoded by EVM.TU.SUPERCONTIG_107.60, EVM.TU.SUPERCONTIG_74.15
2. H+ + oxalyl-CoA => CO2 + formyl-CoA (EC 4.1.1.8)
   enzyme: oxalyl-CoA decarboxylase, encoded by EVM.TU.SUPERCONTIG_59.42, EVM.TU.SUPERCONTIG_170.16
3. H2O + formyl-CoA => H+ + formate + coenzyme A (EC 3.1.2.10)
   no enzyme is linked to this step in the database
4. formate + NAD+ => CO2 + NADH (EC 1.17.1.9)
   enzyme: formate dehydrogenase, encoded by EVM.TU.SUPERCONTIG_39.91

Genes (5): EVM.TU.SUPERCONTIG_107.60, EVM.TU.SUPERCONTIG_74.15, EVM.TU.SUPERCONTIG_59.42, EVM.TU.SUPERCONTIG_170.16, EVM.TU.SUPERCONTIG_39.91

The pathway described above is: oxalate degradation VI

Identifier: PWY-7985
Pathway class: Oxalate Degradation
Evidence in the reference record: computational

Summary (from the reference record of this pathway):
Oxalate is the most oxidized two-carbon compound. It is made in high concentrations by some plants and fungi and can reach high micromolar concentrations in soil. Oxalate is toxic to mammals but is metabolized by many bacteria and plants by various pathways. In high concentrations, it causes death in humans and animals because of its corrosive effects, while smaller amounts can cause various pathological disorders, including hyperoxaluria, calcium oxalate stones, pyridoxine deficiency, and even renal failure. In oxalate-accumulating plants, calcium oxalate crystal accumulation occurs in specialized idioblast cells. The crystals are thought to deter herbivore feeding [PMID 16514014] and may also serve a role in regulating free calcium levels [PMID 15862089]. EC 6.2.1.8, oxalate—CoA ligase, the key enzyme in this pathway, was originally reported from extracts of seeds from peas [PMID 13705596, 16655888] and eventually also from lupin, pumpkin and wheat germ [PMID 4288975]. The AAE3 gene that encodes the enzyme in Arabidopsis thaliana was discovered many years later. Assays with several carboxylic and fatty acids yielded very low activity, indicating that the enzyme is highly specific for oxalate. Two mutant strains were shown to have three-fold higher levels of oxalate compared with the wild type and to have reduced and delayed germination, indicating that the enzyme is required in Arabidopsis for oxalate degradation [PMID 22447686]. Studies of the orthologous enzyme from yeast suggested that the enzyme catalyzes the first step in an oxalate degradation pathway. Since no other oxalate degrading enzymes such as EC 4.1.1.2, oxalate decarboxylase, or EC 1.2.3.4, oxalate oxidase, have been found in yeast, the AAE3-dependent pathway of oxalate degradation may be the sole pathway of degrading oxalate to CO2 in yeast [PMID 24291261].
